Pathway: Non-homologous end-joining - Bacillus velezensis YAU B9601-Y2
KEGG pathway bya03450
Organism: Bacillus velezensis YAU B9601-Y2 (Prokaryotes > Bacteria > Bacilli > Bacillus)
Projected from a reference pathway through KEGG orthologs, so not all of it need apply to this organism.
Class: Genetic Information Processing > Replication and repair

## Genes
ykoV (BANAU_1255): Protein Ku70 Protein mus-51 [K10979]
ligD (BANAU_1254): ATP-dependent DNA ligase [K01971; EC 6.5.1.1]
